Organism: Paracoccus gahaiensis. Proteins placed by automatic annotation (unreviewed entries).

Sub-pathway: acetyl-CoA from acetate
Step 1 of 2: acetate kinase (EC 2.7.2.1). Genes: ackA (FA743_04805, A0A4U0RWW1)
  acetate + ATP = acetyl phosphate + ADP [RHEA:11352]

Pathway: acetyl-CoA biosynthesis (metabolic intermediate biosynthesis) in Paracoccus gahaiensis.
